Triacylglycerol degradation in Nematostella vectensis

Class: Glycerolipid metabolism. Proteins placed by automatic annotation (unreviewed entries).

Member: triacylglycerol lipase (EC 3.1.1.3); hormone-sensitive lipase (EC 3.1.1.79). Genes: NEMVEDRAFT_v1g20960 (A7SAD0)
  a triacylglycerol + H2O = a diacylglycerol + a fatty acid + H(+) [RHEA:12044]
  1-(9Z-octadecenoyl)-glycerol + H2O = glycerol + (9Z)-octadecenoate + H(+) [RHEA:38487]
  1,2,3-tri-(9Z-octadecenoyl)-glycerol + H2O = di-(9Z)-octadecenoylglycerol + (9Z)-octadecenoate + H(+) [RHEA:38575]
  1,2-di-(9Z-octadecenoyl)-glycerol + (9Z)-octadecenoate + H(+) = 1,2,3-tri-(9Z-octadecenoyl)-glycerol + H2O [RHEA:38379]
  2-(9Z-octadecenoyl)-glycerol + H2O = glycerol + (9Z)-octadecenoate + H(+) [RHEA:38491]
  2-(5Z,8Z,11Z,14Z-eicosatetraenoyl)-glycerol + H2O = glycerol + (5Z,8Z,11Z,14Z)-eicosatetraenoate + H(+) [RHEA:26132]
  cholesteryl (9Z-octadecenoate) + H2O = cholesterol + (9Z)-octadecenoate + H(+) [RHEA:33875]
  1,2-di-(9Z-octadecenoyl)-sn-glycerol + H2O = (9Z-octadecenoyl)-glycerol + (9Z)-octadecenoate + H(+) [RHEA:39935]
  all-trans-retinyl hexadecanoate + H2O = all-trans-retinol + hexadecanoate + H(+) [RHEA:13933]
  1,2-di-(9Z-octadecenoyl)-glycerol + H2O = (9Z-octadecenoyl)-glycerol + (9Z)-octadecenoate + H(+) [RHEA:38455]
  a diacylglycerol + H2O = a monoacylglycerol + a fatty acid + H(+) [RHEA:32731]
  1-O-hexadecyl-2-acetyl-sn-glycerol + H2O = 1-O-hexadecyl-sn-glycerol + acetate + H(+) [RHEA:38563]
  2,3-di-(9Z)-octadecenoyl-sn-glycerol + H2O = 2-(9Z-octadecenoyl)-glycerol + (9Z)-octadecenoate + H(+) [RHEA:38383]
  1,2-di-(9Z-octadecenoyl)-glycerol + H2O = 2-(9Z-octadecenoyl)-glycerol + (9Z)-octadecenoate + H(+) [RHEA:38659]
  1,3-di-(9Z-octadecenoyl)-glycerol + H2O = 1-(9Z-octadecenoyl)-glycerol + (9Z)-octadecenoate + H(+) [RHEA:39939]
  a monoacylglycerol + H2O = glycerol + a fatty acid + H(+) [RHEA:15245]
